Protein homeostasis > proteolysis > serine-type peptidase activities > chloroplast Clp-type protease complex > non-proteolytic core component ClpR
Cenchrus purpureus, MapMan bin assignment (PLAZA 5.0)

Identifier: 19.4.2.9.2
Parent bin: Protein homeostasis > proteolysis > serine-type peptidase activities > chloroplast Clp-type protease complex

Genes assigned to this bin (7):
GWHGAORA004074 GWHGAORA004081 GWHGAORA027516 GWHGAORA027522 GWHGAORA033031 GWHGAORA039049 GWHGAORA041941
